Menaquinone biosynthesis in Caldisericum exile AZM16c01

Genome GCF_000284335.1 (Other_Bacteria); 1 of 12 orthologous groups present.

- MenH, 2-succinyl-6-hydroxy-2,4-cyclohexadiene-1-carboxylate synthase (COG0596; EC 4.2.99.20): CSE_RS01080 (WP_014452778.1, 120 aa)
Not found in this genome: MenF (COG1169), MenD (COG1165), MenC (COG1441), MenE/FadK (COG0318), MenB (COG0447), FadM (COG0824), MenA (COG1575), MqnA (COG1427), Add (COG1816), MtnN (COG0775), MqnD (COG2107)
